Organism: Punica granatum
Source: MapMan bin assignment (PLAZA 5.0)

Genes assigned to this bin (3):
- PGR031G3614
- PGR042G1625
- PGR042G2212

MapMan bin: Protein homeostasis > ubiquitin-proteasome system > membrane-associated protein degradation > ER-associated protein degradation (ERAD) > substrate extraction > membrane protein retrotranslocase (DFM1)
Identifier: 19.2.4.2.2.2
Parent bin: Protein homeostasis > ubiquitin-proteasome system > membrane-associated protein degradation > ER-associated protein degradation (ERAD) > substrate extraction
